nonaprenyl diphosphate biosynthesis II

Organism: Capsella grandiflora
Source: CgrandifloraCyc enzyme list, placed on PMN pathways by enzyme name (computationally predicted pathway/genome database)

Steps:
1. geranylgeranyl diphosphate + 5 3-methylbut-3-en-1-yl diphosphate => all-trans-nonaprenyl diphosphate + 5 diphosphate (EC 2.5.1.85; RXN-11486)
   enzyme: geranylgeranyl-diphosphate all-trans-nonaprenyl diphosphate synthase, encoded by Cagra.0824s0072, Cagra.16070s0004, Cagra.3346s0015

Genes (3): Cagra.0824s0072, Cagra.16070s0004, Cagra.3346s0015

Identifier: PWY-6520
Synonyms: solanesyl diphosphate biosynthesis; solanesyl pyrophosphate biosynthesis
Pathway class: Polyprenyl Biosynthesis
Linked pathways: (2E,6E)-farnesyl diphosphate -> trans, trans-farnesyl diphosphate biosynthesis
Evidence in the reference record: computational

Summary (from the reference record of this pathway):
Isoprenoids are among the most diverse and widely distributed natural compounds. They include both essential products (sterols, quinones, prenylated proteins, chlorophylls) and secondary metabolites (plant terpenoids and hormones) [PMID 15024605]. In this pathway all-trans-geranyl-geranyl diphosphate and multiple units of isopentenyl diphosphate (IPP) undergo a series of polymerizations to form a polyisoprenoid chain of nine units, known as all-trans-nonaprenyl diphosphate or solanesyl diphosphate. In most organisms, the enzyme that adds the isoprenyl units to form all-trans-nonaprenyl diphosphate prefers geranyl diphosphate, as described in nonaprenyl diphosphate biosynthesis I. However, the enzymes found in Arabidopsis thaliana were shown to prefer all-trans-geranyl-geranyl diphosphate [PMID 12437513]. Additional isoprenoid units are added to a maximal length that is determined by the specific synthase. Most organisms generate polyprenyl chains of predominantly one length. Once completed, the polyprenyl chain is incorporated into other molecules, such as quinones. However, the enzyme that attaches the polyprenyl chain to the quinone precursor molecule does not have a preference towards a particular length. Thus, the length of the polyprenyl chain in the mature quinone molecule is determined by the predominant polyprenyl diphosphate synthase enzyme of the organism. Quinones with nine isoprenyl units in the side chains are very common. They are the predominant form of plastoquinones, found in green plants and cyanobacteria, and are the major quinones in some large Gram-negative and Gram-positive genera, including the Pseudomonads and the Streptococci. Nine-isoprenyl quinones are also found in many animals, including the rat. Arabidopsis thaliana col possesses two alleles of solanesyl diphosphate synthases - SPS2 supplies the precursor of the plastoquinone side-chain, while SPS1 contributes to the biosynthesis of the ubiquinone side-chain [PMID 15784989]. A third view of the pathway (PWY-5805-ARA) shows FPP as the starting compound and explicitly depicts the intermediate compounds.
